Glycolysis / Gluconeogenesis in Opitutus terrae PB90 1
Subsystem of EMBL GEMs Opitutus terrae PB90 1, a genome-scale metabolic model of Opitutus terrae PB90 1. It holds 24 reactions and 34 genes.
The model file names no subsystems; reactions are grouped by the subsystem or pathway that their identifiers have in BiGG, VMH, KEGG or MetaCyc, so a group may be only a fragment of its pathway.

reaction | equation | compartment | EC | gene rule | PMID
ALCD2y: Alcohol dehydrogenase (ethanol, NADP) | Ethanol + NADP+ <=> Acetaldehyde + H+ + NADPH | cytosol | 1.1.1.1, 1.1.1.184, 1.1.1.2 | WP_012372894.1 or WP_012374941.1 | -
ENO: Enolase | D-Glycerate 2-phosphate <=> H2O + Phosphoenolpyruvate | cytosol | 4.2.1.11 | WP_012375522.1 | -
PYK: Pyruvate kinase | ADP + H+ + Phosphoenolpyruvate => ATP + Pyruvate | cytosol | 2.7.1.40 | WP_012374383.1 or WP_012375344.1 | -
LDH_L: L-lactate dehydrogenase | L-Lactate + NAD+ <=> H+ + NADH + Pyruvate | cytosol | 1.1.1.27 | WP_012374122.1 | -
PDH: Pyruvate dehydrogenase | CoA + NAD+ + Pyruvate => Acetyl-CoA + CO2 + NADH | cytosol | 2.3.1.12 | (WP_012373137.1 and WP_012375661.1 and WP_012375662.1 and WP_012375663.1) or (WP_012375661.1 and WP_012375662.1 and WP_012375663.1 and WP_012376993.1) | -
POR_syn: Pyruvate-ferredoxin oxidoreductase | CoA + Pyruvate + 2 Oxidized ferredoxin => Acetyl-CoA + CO2 + H+ + 2 Reduced ferredoxin | cytosol | 1.2.7.1, 1.2.7.11 | WP_012373433.1 | -
G1PPpp: Glucose-1-phosphatase | D-Glucose 1-phosphate + H2O => D-Glucose + Phosphate | periplasm | 3.1.3.10 | WP_012376172.1 | -
GCCc: Glycine-cleavage complex | NAD+ + Dihydrolipolprotein => H+ + NADH + Lipoylprotein | cytosol | 1.8.1.4 | WP_012373137.1 or WP_012375562.1 or WP_012376993.1 | -
HEX1: Hexokinase (D-glucose:ATP) | ATP + D-Glucose => ADP + D-Glucose 6-phosphate + H+ | cytosol | 2.7.1.2 | WP_012375711.1 | -
PGI: Glucose-6-phosphate isomerase | D-Glucose 6-phosphate <=> D-Fructose 6-phosphate | cytosol | 5.3.1.9 | WP_012375827.1 | -
PFK: Phosphofructokinase | ATP + D-Fructose 6-phosphate => ADP + D-Fructose 1,6-bisphosphate + H+ | cytosol | 2.7.1.11 | WP_012372979.1 or WP_083767756.1 or (WP_012374224.1 and WP_083767756.1) | -
FBA: Fructose-bisphosphate aldolase | D-Fructose 1,6-bisphosphate <=> Dihydroxyacetone phosphate + Glyceraldehyde 3-phosphate | cytosol | 4.1.2.13 | WP_012375805.1 | -
TPI: Triose-phosphate isomerase | Dihydroxyacetone phosphate <=> Glyceraldehyde 3-phosphate | cytosol | 5.3.1.1 | WP_012376628.1 | -
GAPD: Glyceraldehyde-3-phosphate dehydrogenase | Glyceraldehyde 3-phosphate + NAD+ + Phosphate <=> 3-Phospho-D-glyceroyl phosphate + H+ + NADH | cytosol | 1.2.1.59 | WP_012376630.1 | -
PGK: Phosphoglycerate kinase | 3-Phospho-D-glycerate + ATP <=> 3-Phospho-D-glyceroyl phosphate + ADP | cytosol | 2.7.2.3 | WP_012376628.1 or WP_012376629.1 | -
FBP: Fructose-bisphosphatase | D-Fructose 1,6-bisphosphate + H2O => D-Fructose 6-phosphate + Phosphate | cytosol | 3.1.3.11 | WP_044891463.1 | -
PEPCK_re: PEPCK re | GTP + Oxaloacetate => CO2 + GDP + Phosphoenolpyruvate | cytosol | 4.1.1.32 | WP_012373545.1 | -
PGM: Phosphoglycerate mutase | D-Glycerate 2-phosphate <=> 3-Phospho-D-glycerate | cytosol | 5.4.2.12 | WP_012374471.1 or WP_012375289.1 | -
GLBRAN2: 1,4-alpha-glucan branching enzyme (glycogen -> bglycogen) | Glycogen => Branching glycogen | cytosol | 2.4.1.18 | WP_012376647.1 | -
GLCP2: Glycogen phosphorylase | Branching glycogen + Phosphate => D-Glucose 1-phosphate | cytosol | 2.4.1.1 | WP_012376845.1 | -
GLGC: Glucose-1-phosphate adenylyltransferase | ATP + D-Glucose 1-phosphate + H+ => ADPglucose + Diphosphate | cytosol | 2.7.7.27 | WP_012376172.1 | -
GLCS1: Glycogen synthase (ADPGlc) | ADPglucose => ADP + Glycogen + H+ | cytosol | 2.4.1.21 | WP_012375422.1 or WP_012375480.1 | -
GLCP: Glycogen phosphorylase | Glycogen + Phosphate => D-Glucose 1-phosphate | cytosol | - | WP_012376471.1 or WP_012376647.1 or WP_012376845.1 or WP_012377212.1 | -
GLDBRAN2: Glycogen debranching enzyme (bglycogen -> glycogen) | Branching glycogen => Glycogen | cytosol | 2.4.1.18 | WP_012374830.1 | -